# Phosphotransferase system (PTS) - Thermococcus paralvinellae
KEGG pathway ths02060
Organism: Thermococcus paralvinellae (Prokaryotes > Archaea > Methanobacteriota > Thermococcus)
Projected from a reference pathway through KEGG orthologs, so not all of it need apply to this organism.
Class: Environmental Information Processing > Membrane transport

Interactions and regulation (reference wiring, genes placed by orthology)
* Key: -> activation, -| inhibition, => induced expression, =| repressed expression, --- binding, -+- dissociation, ..> indirect effect, -/- lost interaction, ... state change.
* TES1_0697 [ptsI] -> TES1_0699 [ptsH] (phosphorylation)
* TES1_0699 [ptsH] -> the complex of TES1_0694 [ulaA] + TES1_0693 [ulaB] (phosphorylation)
* The complex of TES1_0694 [ulaA] + TES1_0693 [ulaB] is linked to L-Ascorbate 6-phosphate (relation type not given)
* Ascorbate is linked to the complex of TES1_0694 [ulaA] + TES1_0693 [ulaB] (relation type not given)

Genes
* TES1_0697: putative phosphoenolpyruvate-protein phosphotransferase [K08483; EC 2.7.3.9]
* TES1_0699: Phosphotransferase system, phosphocarrier protein HPr [K02784]
* TES1_0693: PTS system, IIB component [K02822; EC 2.7.1.194]
* TES1_0694: PTS system sugar-specific permease protein [K03475]
